# Methane metabolism - Erysipelothrix piscisicarius
KEGG pathway eri00680
Organism: Erysipelothrix piscisicarius (Prokaryotes > Bacteria > other Bacillota > Erysipelothrix)
The steps and any description are KEGG's general ones. This genome's genes are matched to them by orthology.
Class: Metabolism > Energy metabolism

Formaldehyde assimilation, ribulose monophosphate pathway (module M00345, partly present)
1) D-Ribulose 5-phosphate + Formaldehyde => D-arabino-Hex-3-ulose 6-phosphate. Reaction R05338. No gene is listed for this step.
2) D-arabino-Hex-3-ulose 6-phosphate => D-Fructose 6-phosphate. Reaction R05339. No gene is listed for this step.
3) D-Fructose 6-phosphate => D-Fructose 1,6-bisphosphate. ATP + D-Fructose 6-phosphate <=> ADP + D-Fructose 1,6-bisphosphate (R00756, EC 2.7.1.11). Catalysed by 6-phosphofructokinase 1: pfkA (EEI45_05115); ATP-dependent phosphofructokinase / diphosphate-dependent phosphofructokinase: EEI45_04910.
4) D-Fructose 1,6-bisphosphate <=> D-Glyceraldehyde 3-phosphate. D-Fructose 1,6-bisphosphate <=> Glycerone phosphate + D-Glyceraldehyde 3-phosphate (R01068, EC 4.1.2.13). Catalysed by fructose-bisphosphate aldolase, class II: fba (EEI45_02025).

Further reactions
- Glycine => L-Serine. 5,10-Methylenetetrahydrofolate + Glycine + H2O <=> Tetrahydrofolate + L-Serine (R00945, EC 2.1.2.1). Catalysed by glycine hydroxymethyltransferase: EEI45_02145.
- 2-Phospho-D-glycerate <=> Phosphoenolpyruvate. 2-Phospho-D-glycerate <=> Phosphoenolpyruvate + H2O (R00658, EC 4.2.1.11). Catalysed by enolase 1/2/3: eno (EEI45_00380).
- Acetate <=> Acetyl phosphate. ATP + Acetate <=> ADP + Acetyl phosphate (R00315, EC 2.7.2.1). Catalysed by acetate kinase: EEI45_05555.
- Acetyl phosphate <=> Acetyl-CoA. Acetyl-CoA + Orthophosphate <=> CoA + Acetyl phosphate (R00230, EC 2.3.1.8). Catalysed by phosphate acetyltransferase: pta (EEI45_08200).
- L-Serine => 5,10-Methylenetetrahydromethanopterin. L-Serine + 5,6,7,8-Tetrahydromethanopterin <=> 5,10-Methylenetetrahydromethanopterin + Glycine + H2O (R09099, EC 2.1.2.1). Catalysed by glycine hydroxymethyltransferase: EEI45_02145.
- 2-Phospho-D-glycerate <=> 3-Phospho-D-glycerate (R01518, EC 5.4.2.11). Catalysed by 2,3-bisphosphoglycerate-dependent phosphoglycerate mutase: EEI45_07630.
